Organism: Maritalea myrionectae. Proteins placed by automatic annotation (unreviewed entries).

Sub-pathway: 2-amino-4-hydroxy-6-hydroxymethyl-7,8-dihydropteridine diphosphate from 7,8-dihydroneopterin triphosphate
Step 3 of 4: dihydroneopterin aldolase (EC 4.1.2.25). Genes: MXMO3_01893 (A0A2R4MEF3)
  7,8-dihydroneopterin = 6-hydroxymethyl-7,8-dihydropterin + glycolaldehyde [RHEA:10540]

Sub-pathway: 7,8-dihydrofolate from 2-amino-4-hydroxy-6-hydroxymethyl-7,8-dihydropteridine diphosphate and 4-aminobenzoate
Step 1 of 2: dihydropteroate synthase (EC 2.5.1.15). Genes: MXMO3_01894 (A0A2R4MEX7)
  (7,8-dihydropterin-6-yl)methyl diphosphate + 4-aminobenzoate = 7,8-dihydropteroate + diphosphate [RHEA:19949]
Step 2 of 2: tetrahydrofolate synthase (EC 6.3.2.17); dihydrofolate synthase (EC 6.3.2.12). Genes: MXMO3_03419 (A0A2R4MIU3)
  (6S)-5,6,7,8-tetrahydrofolyl-(gamma-L-Glu)(n) + L-glutamate + ATP = (6S)-5,6,7,8-tetrahydrofolyl-(gamma-L-Glu)(n+1) + ADP + phosphate + H(+) [RHEA:10580]
  7,8-dihydropteroate + L-glutamate + ATP = 7,8-dihydrofolate + ADP + phosphate + H(+) [RHEA:23584]
  (6R)-5,10-methylenetetrahydrofolyl-(gamma-L-Glu)(n) + L-glutamate + ATP = (6R)-5,10-methylenetetrahydrofolyl-(gamma-L-Glu)(n+1) + ADP + phosphate + H(+) [RHEA:51912]
  10-formyltetrahydrofolyl-(gamma-L-Glu)(n) + L-glutamate + ATP = 10-formyltetrahydrofolyl-(gamma-L-Glu)(n+1) + ADP + phosphate + H(+) [RHEA:51904]

Sub-pathway: 5,6,7,8-tetrahydrofolate from 7,8-dihydrofolate
Step 1 of 1: dihydrofolate reductase (EC 1.5.1.3). Genes: MXMO3_01456 (A0A2R4MDL5)
  (6S)-5,6,7,8-tetrahydrofolate + NADP(+) = 7,8-dihydrofolate + NADPH + H(+) [RHEA:15009]

Not placed at a step:
Other members. Genes: MXMO3_01892 (A0A2R4MEF1)

Pathway: tetrahydrofolate biosynthesis (cofactor biosynthesis) in Maritalea myrionectae.
